Organism: Komagataeibacter xylinus E25, genome GCF_000550765.1 (Alphaproteobacteria); 5 of 8 orthologous groups of one pathway present.

- PdxB, 4-phosphoerythronate dehydrogenase (COG1052; EC 1.1.1.290): H845_RS10960 (WP_025439090.1, 324 aa)
  4-phospho-D-erythronate + NAD(+) = (R)-3-hydroxy-2-oxo-4-phosphooxybutanoate + NADH + H(+)
- dxs, Deoxyxylulose-5-phosphate synthase (COG1154; EC 2.2.1.7): H845_RS08610 (WP_025438681.1, 663 aa), H845_RS12945 (WP_025439452.1, 676 aa)
  D-glyceraldehyde 3-phosphate + pyruvate + H(+) = 1-deoxy-D-xylulose 5-phosphate + CO2
- pdxA, 4-hydroxy-L-threonine phosphate dehydrogenase PdxA (COG1995; EC 1.1.1.262): H845_RS14980 (WP_025439804.1, 331 aa)
  4-(phosphooxy)-L-threonine + NAD(+) = 3-amino-2-oxopropyl phosphate + CO2 + NADH
- pdxJ, Pyridoxine 5'-phosphate synthase PdxJ (COG0854; EC 2.6.99.2): H845_RS14985 (WP_025439805.1, 248 aa)
  3-amino-2-oxopropyl phosphate + 1-deoxy-D-xylulose 5-phosphate = pyridoxine 5'-phosphate + phosphate + 2 H2O + H(+)
- pdxH, Pyridoxine/pyridoxamine 5'-phosphate oxidase (COG0259; EC 1.4.3.5): H845_RS08380 (WP_025438638.1, 201 aa)
  (1) pyridoxamine 5'-phosphate + O2 + H2O = pyridoxal 5'-phosphate + H2O2 + NH4(+). (2) pyridoxine 5'-phosphate + O2 = pyridoxal 5'-phosphate + H2O2
Not found in this genome: pdxK (COG2240), SNZ1 (COG0214), SNZ2 (COG0311)

Pathway or system: Pyridoxal phosphate biosynthesis.
